MapMan bin: Amino acid metabolism > degradation > gamma-aminobutyrate (GABA) > gamma-aminobutyric acid pyruvate transaminase
Species: Aquilegia oxysepala
Database: MapMan bin assignment (PLAZA 5.0)
Identifier: 4.2.2.1
Parent bin: Amino acid metabolism > degradation > gamma-aminobutyrate (GABA)

Genes assigned to this bin (2):
- Aqoxy2G02466
- Aqoxy1G01441_Aqoxy1G01442
